Organism: Selaginella moellendorffii
Source: MapMan bin assignment (PLAZA 5.0)

Genes assigned to this bin (1):
- SMO197G0092

MapMan bin: Cellular respiration > tricarboxylic acid cycle > fumarase
Identifier: 2.3.7
Parent bin: Cellular respiration > tricarboxylic acid cycle
